A KEGG organism pathway
Organism: Neodiprion lecontei (redheaded pine sawfly) (Eukaryotes > Animals > Insects > Hymenoptera)
Derived from the reference map by orthology, which does not show that the pathway is active here.

Interactions and regulation (reference wiring, genes placed by orthology)
- Key: -> activation, -| inhibition, => induced expression, =| repressed expression, --- binding, -+- dissociation, ..> indirect effect, -/- lost interaction, ... state change.
- por -> Wnt2 group (Wnt2, Wnt10, wg, 107220942 [WNT4], 107224054 [WNT5], 107217012 [WNT6], 107227900 [WNT11])
- Wnt2 group -> fz2/fz/107220103 [FZD9_10]; arr
- arr --- fz2/fz/107220103 [FZD9_10]
- fz2/fz/107220103 [FZD9_10] ..> dsh
- dsh -| 107218216 [GSK3B]
- dsh --- CkIIalpha/CkIIbeta
- 107218216 [GSK3B] -| 107219539 [CTNNB1] (phosphorylation)
- 107219539 [CTNNB1] -> 107217103 [TCF7L2]
- 107217103 [TCF7L2] => Jra; CycD
- Pka-C1/107220864 [PKA] --- Psn
- Pka-C1/107220864 [PKA] -| 107218216 [GSK3B]
- Pka-C1/107220864 [PKA] phosphorylates 107219539 [CTNNB1]
- Psn -> 107219539 [CTNNB1]
- 107227022 [CSNK1A] --- Axn; 107219539 [CTNNB1]
- Axn --- 107216498 [CSNK1E]; dsh; 107218216 [GSK3B]; 107219539 [CTNNB1]
- Tak1 phosphorylates nmo
- nmo -| 107217103 [TCF7L2] (phosphorylation)
- Sirt1 -| 107219539 [CTNNB1]
- pont --- 107217103 [TCF7L2]; 107219539 [CTNNB1]
- Med -> 107217103 [TCF7L2]
- shf -| Wnt2 group
- 107217270 [SIAH1] --- 107219872 [CACYBP]; 107219539 [CTNNB1]
- 107219872 [CACYBP] --- SkpA/107225582 [SKP1]
- SkpA/107225582 [SKP1] --- ebi
- ebi ubiquitinates 107219539 [CTNNB1]
- slmb ubiquitinates 107219539 [CTNNB1]
- slmb --- SkpA/107225582 [SKP1]
- SkpA/107225582 [SKP1] --- Cul1
- Cul1 --- 107219752 [RBX1]/107219759 [RBX1]
- CtBP -| 107217103 [TCF7L2]
- gro/107225767 [GRO]/107225766 [GRO] -| 107217103 [TCF7L2]
- p120ctn -| 107217103 [TCF7L2]
- Rho1 ..> bsk
- Rho1 -+- DAAM
- DAAM --- dsh
- dsh ..> Mtl/Rac1/107220753 [RAC1]
- dsh --- Vang
- Mtl/Rac1/107220753 [RAC1] -> bsk
- 107227900 [WNT11] -> fz2/fz/107220103 [FZD9_10]
- fz2/fz/107220103 [FZD9_10] --- dlp; Ror; dnt/107227339 [RYK]
- 107224054 [WNT5] -> fz2/fz/107220103 [FZD9_10]
- fz2/fz/107220103 [FZD9_10] ..> Plc21C/107224532 [PLCB]/107218277 [PLCB]
- Plc21C/107224532 [PLCB]/107218277 [PLCB] is linked to CaMKII, 107225073 [PPP3C]/107226974 [PPP3R] and Pkc53E via Calcium cation

Genes
- por (107217269): protein-serine O-palmitoleoyltransferase porcupine isoform X2 [K00181; EC 2.3.1.250]
- wg (107217011): protein Wnt-1 isoform X1 [K03209]
- 107220942: protein Wnt-4-like [K00408]
- 107224054: protein Wnt-5b-like isoform X1 [K00444]
- 107217012: protein Wnt-6-like isoform X1 [K00445]
- Wnt2 (107219719): protein Wnt-2 isoform X1 [K00572]
- Wnt10 (107217001): protein Wnt-10b [K01357]
- 107227900: protein Wnt-11-like [K01384]
- shf (107224862): protein shifted [K01691]
- dally (107224190): division abnormally delayed protein [K02306]
- rk (107222637): lutropin-choriogonadotropic hormone receptor isoform X2 [K08399]
- fz (107217829): frizzled-2 [K02432]
- fz2 (107220232): frizzled-2 [K02375]
- 107220103: frizzled-9 isoform X1 [K02842]
- arr (107222972): low-density lipoprotein receptor-related protein 6 isoform X1 [K03068]
- 107216498: casein kinase I [K08960; EC 2.7.11.1]
- dsh (107217512): segment polarity protein dishevelled homolog DVL-3 isoform X2 [K02353]
- CkIIalpha (107220131): casein kinase II subunit alpha [K03097; EC 2.7.11.1]
- CkIIbeta (107226136): casein kinase II subunit beta isoform X1 [K03115]
- 107218216: glycogen synthase kinase-3 beta isoform X1 [K03083; EC 2.7.11.26]
- 107219539: armadillo segment polarity protein isoform X1 [K02105]
- Axn (107225059): axin isoform X1 [K02157]
- 107227022: casein kinase I isoform X2 [K08957; EC 2.7.11.1]
- 107217103: protein pangolin, isoforms A/H/I/S isoform X1 [K04491]
- 107225596: protein chibby homolog 1 isoform X3 [K23402]
- 107220012: colorectal mutant cancer protein isoform X2 [K26734]
- Sirt1 (107225070): NAD-dependent protein deacetylase sirtuin-1 [K11411; EC 2.3.1.286]
- CtBP (107227023): C-terminal-binding protein isoform X4 [K04496; EC 1.1.1.428]
- 107225767: protein groucho isoform X1 [K04497]
- 107225766: protein groucho isoform X1 [K04497]
- gro (107222399): protein groucho isoform X2 [K04497]
- p120ctn (107224836): catenin delta-2 isoform X1 [K23491]
- pont (107225690): ruvB-like helicase 1 [K04499; EC 5.6.2.4]
- Med (107227215): mothers against decapentaplegic homolog 4 isoform X3 [K04501]
- Tak1 (107224970): mitogen-activated protein kinase kinase kinase 7 isoform X1 [K04427; EC 2.7.11.25]
- nmo (107223234): serine/threonine-protein kinase NLK [K04468; EC 2.7.11.24]
- Jra (107216672): transcription factor AP-1 [K04448]
- CycD (107219547): G1/S-specific cyclin-D2 isoform X1 [K10151]
- Psn (107218247): presenilin-1 [K04505; EC 3.4.23.-]
- 107220864: cAMP-dependent protein kinase catalytic subunit beta-like [K04345; EC 2.7.11.11]
- Pka-C1 (107224070): cAMP-dependent protein kinase catalytic subunit 1 [K04345; EC 2.7.11.11]
- 107217270: E3 ubiquitin-protein ligase SIAH1 [K04506; EC 2.3.2.27]
- 107219872: calcyclin-binding protein [K04507]
- SkpA (107219758): S-phase kinase-associated protein 1 [K03094]
- 107225582: S-phase kinase-associated protein 1-like [K03094]
- ebi (107225759): F-box-like/WD repeat-containing protein TBL1X isoform X2 [K04508]
- slmb (107226763): beta-TrCP isoform X1 [K03362]
- Cul1 (107218859): cullin-1 isoform X2 [K03347]
- 107219752: RING-box protein 1A [K03868; EC 2.3.2.32]
- 107219759: RING-box protein 1 [K03868; EC 2.3.2.32]
- dlp (107221821): glypican-4 [K08110]
- Ror (107226920): tyrosine-protein kinase transmembrane receptor Ror isoform X1 [K05122; EC 2.7.10.1]
- dnt (107227344): tyrosine-protein kinase Dnt isoform X1 [K05128; EC 2.7.10.1]
- 107227339: tyrosine-protein kinase Drl-like isoform X1 [K05128; EC 2.7.10.1]
- Vang (107217312): vang-like protein 2 [K04510]
- DAAM (107216781): disheveled-associated activator of morphogenesis 1 isoform X1 [K04512]
- Rho1 (107217624): ras-like GTP-binding protein Rho1 isoform X1 [K04513]
- 107220753: ras-like GTP-binding protein RhoL isoform X1 [K04392]
- Mtl (107221927): ras-related C3 botulinum toxin substrate 1 [K04392]
- Rac1 (107224151): ras-related protein Rac1 [K04392]
- bsk (107225375): stress-activated protein kinase JNK isoform X1 [K04440; EC 2.7.11.24]
- 107224532: 1-phosphatidylinositol 4,5-bisphosphate phosphodiesterase [K05858; EC 3.1.4.11]
- Plc21C (107225333): 1-phosphatidylinositol 4,5-bisphosphate phosphodiesterase classes I and II isoform X1 [K05858; EC 3.1.4.11]
- 107218277: 1-phosphatidylinositol 4,5-bisphosphate phosphodiesterase isoform X1 [K05858; EC 3.1.4.11]
- CaMKII (107225076): calcium/calmodulin-dependent protein kinase type II alpha chain isoform X8 [K04515; EC 2.7.11.17]
- 107225073: serine/threonine-protein phosphatase 2B catalytic subunit 2 isoform X2 [K04348; EC 3.1.3.16]
- 107226974: calcineurin subunit B type 2 [K06268]
- Pkc53E (107224170): protein kinase C, brain isozyme isoform X1 [K02677; EC 2.7.11.13]

The pathway described above: Wnt signaling pathway - Neodiprion lecontei (redheaded pine sawfly)
KEGG pathway nlo04310
Class: Environmental Information Processing > Signal transduction

Wnt proteins are secreted morphogens that are required for basic developmental processes, such as cell-fate specification, progenitor-cell proliferation and the control of asymmetric cell division, in many different species and organs. There are at least three different Wnt pathways: the canonical pathway, the planar cell polarity (PCP) pathway and the Wnt/Ca2+ pathway. In the canonical Wnt pathway, the major effect of Wnt ligand binding to its receptor is the stabilization of cytoplasmic beta-catenin through inhibition of the bea-catenin degradation complex. Beta-catenin is then free to enter the nucleus and activate Wnt-regulated genes through its interaction with TCF (T-cell factor) family transcription factors and concomitant recruitment of coactivators. Planar cell polarity (PCP) signaling leads to the activation of the small GTPases RHOA (RAS homologue gene-family member A) and RAC1, which activate the stress kinase JNK (Jun N-terminal kinase) and ROCK (RHO-associated coiled-coil-containing protein kinase 1) and leads to remodelling of the cytoskeleton and changes in cell adhesion and motility. WNT-Ca2+ signalling is mediated through G proteins and phospholipases and leads to transient increases in cytoplasmic free calcium that subsequently activate the kinase PKC (protein kinase C) and CAMKII (calcium calmodulin mediated kinase II) and the phosphatase calcineurin.
